Protein translocation > peroxisome > importomer translocation system > receptor export system > Pex1-Pex6 subcomplex > Pex1 component
Arabidopsis thaliana, MapMan bin assignment (Mercator4 X4, Ensembl Plants 39)

Identifier: 23.4.1.5.1.1
Parent bin: Protein translocation > peroxisome > importomer translocation system > receptor export system > Pex1-Pex6 subcomplex

Genes assigned to this bin (1):
- PEX1 (peroxisome 1)
